MapMan bin: Protein biosynthesis > ribosome biogenesis > small ribosomal subunit (SSU) > SSU processome
Species: Beta vulgaris subsp. vulgaris
Database: MapMan bin assignment (MapMan store resource 534)
Identifier: 17.1.3.2
Parent bin: Protein biosynthesis > ribosome biogenesis > small ribosomal subunit (SSU)
Child terms with annotated genes: Protein biosynthesis > ribosome biogenesis > small ribosomal subunit (SSU) > SSU processome > pre-40S ribosomal subunit nuclear assembly (29); Protein biosynthesis > ribosome biogenesis > small ribosomal subunit (SSU) > SSU processome > pre-40S ribosomal subunit nuclear export (6)

Protein biosynthesis > ribosome biogenesis > small ribosomal subunit (SSU) > SSU processome > pre-40S ribosomal subunit nuclear assembly (29):
bv9_203840_mafo, bv2_041090_mzen, bv5_104110_jxey, bv5_125230_yenz, bv4_084190_nxgg, bv7_179240_iamf, bv6_143360_wcok, bv1_014870_ezru, bv_020510_xgku, bv9_220060_jpzi, bv9_205930_zwcx, bv6_128810_fjft, bv4_093530_tuje, bv1_012750_rkuz, bv3_056890_jcdq, bv5_100970_pwpp, bv_005730_gawt, bv9_215620_jzqd, bv7_169180_qacg, bv2_028220_zzre, bv6_139750_hhup, bv_001690_zgyt, bv9_209700_nmhj, bv7_179320_ogrd, bv_041310_zsfg,
bv2_046420_aqcr, bv1_012450_wyhf, bv9_214620_puxg, bv5_113920_xtag

Protein biosynthesis > ribosome biogenesis > small ribosomal subunit (SSU) > SSU processome > pre-40S ribosomal subunit nuclear export (6):
bv1_006180_okio, bv1_012050_drkx, bv4_072570_kaxr, bv4_088630_nmow, bv6_144180_imzi, bv_025760_cdcu
